2-ketoglutarate dehydrogenase complex

Organism: Populus trichocarpa
Source: PoplarCyc Gramene table (computationally predicted pathway/genome database)

Identifier: PWY-5084
Synonyms: 2-oxoglutarate dehydrogenase complex; 2-ketoglutarate dehydrogenase complex; 2-oxoglutarate dehydrogenase system; 2-ketoglutarate dehydrogenase system; α-ketoglutarate dehydrogenase system
Pathway class: Respiration
Evidence in the reference record: experimental

Summary (from the reference record of this pathway):
General Information: 2-oxo acid dehydrogenase complexes convert 2-oxo acids to the corresponding acyl-CoA derivatives and produce NADH and CO2 in an irreversible reaction. Five members of this family are known at present, including the pyruvate decarboxylase complex (PDHC, see pyruvate decarboxylation to acetyl CoA), the α-ketoglutarate dehydrogenase complex (OGDHC; this pathway) and the glycine decarboxylase complex (GDHC; see photorespiration). They all function at strategic points in (usually aerobic) catabolic pathways and are subject to stringent control [PMID 9655933]. With the exception of GDHC, the 2-oxo acid dehydrogenase complexes share a common structure. They consist of three main components, namely a 2-oxo acid dehydrogenase (E1), a dihydrolipoamide acyltransferase (E2), and dihydrolipoamide dehydrogenase (E3). In mitochondria, the E1 component is a heterodimer composed of two subunits. E1, which contains a thiamin diphosphate cofactor, catalyzes the binding of the 2-oxo acid to the lipoyl group of E2, which then transfers an acyl group (the nature of the acyl group depends on the particular enzyme) to coenzyme A, forming an acyl-CoA, while reducing the lipoyl group to dihydrolipoyl. E3 then transfers the protons to NAD+, forming NADH and restoring the dihydrolipoyllysine group back to lipoyllysine. The pathway illustrated here presents the reactions catalyzed by the α-ketoglutarate dehydrogenase complex, a key enzyme of the TCA cycle II (plants and fungi). These reactions are summarized by the general reaction 2-oxoglutarate + coenzyme A + NAD+ → succinyl-CoA + CO2 + NADH.

Steps:
1. 2-oxoglutarate + a [2-oxoglutarate dehydrogenase E2 protein] N6-lipoyl-L-lysine + H+ => a [2-oxoglutarate dehydrogenase E2 protein] N6-S-succinyldihydrolipoyl-L-lysine + CO2 (EC 1.2.4.2; 2OXOGLUTDECARB-RXN)
   enzyme: oxoglutarate dehydrogenase (succinyl-transferring), encoded by GDPS-45587, GDPS-46384, GDPS-46685
   follows step 3
2. coenzyme A + a [2-oxoglutarate dehydrogenase E2 protein] N6-S-succinyldihydrolipoyl-L-lysine => succinyl-CoA + a [2-oxoglutarate dehydrogenase E2 protein] N6-dihydrolipoyl-L-lysine (EC 2.3.1.61; RXN0-1147)
   enzyme: dihydrolipoyllysine-residue succinyltransferase, encoded by GDPS-52642, GDPS-54059, GDPS-53125
3. a [2-oxoglutarate dehydrogenase E2 protein] N6-dihydrolipoyl-L-lysine + NAD+ => a [2-oxoglutarate dehydrogenase E2 protein] N6-lipoyl-L-lysine + NADH + H+ (EC 1.8.1.4; RXN-7716)
   enzyme: dihydrolipoyl dehydrogenase, encoded by GDPS-46637, GDPS-50513, GDPS-50933, GDPS-46629

Genes (10): GDPS-45587, GDPS-46384, GDPS-46685, GDPS-52642, GDPS-54059, GDPS-53125, GDPS-46637, GDPS-50513, GDPS-50933, GDPS-46629
